Styrene degradation - Micromonospora ureilytica DB10_83
KEGG pathway mue00643
Organism: Micromonospora ureilytica DB10_83 (Prokaryotes > Bacteria > Actinomycetota > Micromonosporales)
Genes are placed on KEGG's reference pathway by orthology. The organism may not use every step.
Only part of this genome's gene assignments is listed here.
Class: Metabolism > Xenobiotics biodegradation and metabolism

[Reactions]
* Acrylic acid => Propenoyl-CoA. Acetyl-CoA + Acrylic acid <=> Acetate + Propenoyl-CoA (R05509, EC 2.8.3.12). Catalysed by glutaconate CoA-transferase, subunit A: ACSTAZ_21320.
